Path2Models BMID000000142631: Vitamin B6 metabolism
Organism: Candidatus Kinetoplastibacterium blastocrithidii (ex Strigomonas culicis)
8 reactions and 4 genes.
The model assigns no subsystems; reactions are grouped by the KEGG pathway of their KEGG reaction, so a group may be only a fragment of its pathway. Arrows are two-way because the pipeline did not curate directions.

reaction | equation | compartment | EC | gene rule | PMID
MNXR14875_i: Pyridoxamine:oxygen oxidoreductase (deaminating) | H2O + dioxygen + pyridoxaminium(1+) <-> NH4(+) + hydrogen peroxide + pyridoxal | intracellular | 1.4.3.5 | CKBE_00667 | -
MNXR4532_i: Pyridoxamine-5'-phosphate:oxygen oxidoreductase (deaminating) | H2O + pyridoxamine 5'-phosphate(1-) + dioxygen <-> NH4(+) + pyridoxal 5'-phosphate + hydrogen peroxide | intracellular | 1.4.3.5 | CKBE_00667 | -
MNXR4138_i: Pyridoxine 5-phosphate:oxygen oxidoreductase | dioxygen + pyridoxine 5'-phosphate(2-) <-> pyridoxal 5'-phosphate + hydrogen peroxide | intracellular | 1.4.3.5 | CKBE_00667 | -
MNXR4540_i: Pyridoxine:oxygen oxidoreductase (deaminating) | dioxygen + pyridoxine <-> hydrogen peroxide + pyridoxal | intracellular | 1.1.3.12, 1.4.3.5 | CKBE_00667 | -
MNXR6914_i: Pyridoxine:NADP+ 4-oxidoreductase | H(+) + pyridoxal + NADPH <-> pyridoxine + NADP(+) | intracellular | 1.1.1.65 | CKBE_00667 | -
MNXR56517_i: NAD-dependent threonine 4-phosphate dehydrogenase | 2 H(+) + NADH(2-) + (2S)-2-amino-3-oxo-4-(phosphonatooxy)butanoate <-> 4-(phosphonooxy)-L-threonine + NAD(+) | intracellular | 1.1.1.262 | CKBE_00487 | -
MNXR32039_i: O-Phospho-4-hydroxy-L-threonine:2-oxoglutarate aminotransferase | 2-oxoglutarate + 4-(phosphonooxy)-L-threonine <-> (R)-3-hydroxy-2-oxo-4-(phosphonatoooxy)butanoate + L-glutamate | intracellular | 2.6.1.52 | CKBE_00546 | -
MNXR8716_i: pyridoxine 5'-phosphate synthase | H(+) + 2 H2O + pyridoxine 5'-phosphate(2-) + phosphate <-> 3-ammonio-2-oxopropyl phosphate(1-) + 1-deoxy-D-xylulose 5-phosphate(2-) | intracellular | 2.6.99.2 | CKBE_00711 | -

Genes: CKBE_00667, CKBE_00487, CKBE_00546, CKBE_00711